CDP-diacylglycerol biosynthesis in Crypturellus soui

Class: Phospholipid metabolism. Proteins placed by automatic annotation (unreviewed entries).

Sub-pathway: CDP-diacylglycerol from sn-glycerol 3-phosphate
Step 3 of 3: phosphatidate cytidylyltransferase (EC 2.7.7.41). Genes: Cds2 (CRYSOU_R11082, A0A7K4KAV5)
  a 1,2-diacyl-sn-glycero-3-phosphate + CTP + H(+) = a CDP-1,2-diacyl-sn-glycerol + diphosphate [RHEA:16229]
  1,2-di-(5Z,8Z,11Z,14Z)-eicosatetraenoyl-sn-glycero-3-phosphate + CTP + H(+) = 1,2-di-(5Z,8Z,11Z,14Z-eicosatetraenoyl)-sn-glycero-3-cytidine-5'-diphosphate + diphosphate [RHEA:45656]
  1-octadecanoyl-2-(9Z-octadecenoyl)-sn-glycero-3-phosphate + CTP + H(+) = 1-octadecanoyl-2-(9Z-octadecenoyl)-sn-glycero-3-cytidine-5'-diphosphate + diphosphate [RHEA:45664]
  1-octadecanoyl-2-(9Z,12Z-octadecadienoyl)-sn-glycero-3-phosphate + CTP + H(+) = 1-octadecanoyl-2-(9Z,12Z-octadecadienoyl)-sn-glycero-3-cytidine-5'-diphosphate + diphosphate [RHEA:45660]
  1-octadecanoyl-2-(5Z,8Z,11Z,14Z-eicosatetraenoyl)-sn-glycero-3-phosphate + CTP + H(+) = 1-octadecanoyl-2-(5Z,8Z,11Z,14Z-eicosatetraenoyl)-sn-glycero-3-cytidine-5'-diphosphate + diphosphate [RHEA:45648]
  1,2-di-(9Z,12Z-octadecadienoyl)-sn-glycero-3-phosphate + CTP + H(+) = 1,2-di-(9Z,12Z-octadecadienoyl)-sn-glycero-3-cytidine-5'-diphosphate + diphosphate [RHEA:45672]
  1-hexadecanoyl-2-(5Z,8Z,11Z,14Z-eicosatetraenoyl)-sn-glycero-3-phosphate + CTP + H(+) = 1-hexadecanoyl-2-(5Z,8Z,11Z,14Z-eicosatetraenoyl)-sn-glycero-3-cytidine-5'-diphosphate + diphosphate [RHEA:45652]
  1-octadecanoyl-2-(4Z,7Z,10Z,13Z,16Z,19Z-docosahexaenoyl)-sn-glycero-3-phosphate + CTP + H(+) = 1-octadecanoyl-2-(4Z,7Z,10Z,13Z,16Z,19Z-docosahexaenoyl)-sn-glycero-3-cytidine-5'-diphosphate + diphosphate [RHEA:45668]
  1,2-di-(9Z-octadecenoyl)-sn-glycero-3-phosphate + CTP + H(+) = 1,2-di-(9Z-octadecenoyl)-sn-glycero-3-cytidine-5'-diphosphate + diphosphate [RHEA:45676]
Step 3 of 3: phosphatidate cytidylyltransferase (EC 2.7.7.41). Genes: Cds1 (CRYSOU_R05789, A0A7K4K826)
  a 1,2-diacyl-sn-glycero-3-phosphate + CTP + H(+) = a CDP-1,2-diacyl-sn-glycerol + diphosphate [RHEA:16229]
  1-octadecanoyl-2-(9Z-octadecenoyl)-sn-glycero-3-phosphate + CTP + H(+) = 1-octadecanoyl-2-(9Z-octadecenoyl)-sn-glycero-3-cytidine-5'-diphosphate + diphosphate [RHEA:45664]
  1,2-di-(9Z-octadecenoyl)-sn-glycero-3-phosphate + CTP + H(+) = 1,2-di-(9Z-octadecenoyl)-sn-glycero-3-cytidine-5'-diphosphate + diphosphate [RHEA:45676]
  1,2-di-(5Z,8Z,11Z,14Z)-eicosatetraenoyl-sn-glycero-3-phosphate + CTP + H(+) = 1,2-di-(5Z,8Z,11Z,14Z-eicosatetraenoyl)-sn-glycero-3-cytidine-5'-diphosphate + diphosphate [RHEA:45656]
  1,2-di-(9Z,12Z-octadecadienoyl)-sn-glycero-3-phosphate + CTP + H(+) = 1,2-di-(9Z,12Z-octadecadienoyl)-sn-glycero-3-cytidine-5'-diphosphate + diphosphate [RHEA:45672]
  1-octadecanoyl-2-(9Z,12Z-octadecadienoyl)-sn-glycero-3-phosphate + CTP + H(+) = 1-octadecanoyl-2-(9Z,12Z-octadecadienoyl)-sn-glycero-3-cytidine-5'-diphosphate + diphosphate [RHEA:45660]
  1-hexadecanoyl-2-(5Z,8Z,11Z,14Z-eicosatetraenoyl)-sn-glycero-3-phosphate + CTP + H(+) = 1-hexadecanoyl-2-(5Z,8Z,11Z,14Z-eicosatetraenoyl)-sn-glycero-3-cytidine-5'-diphosphate + diphosphate [RHEA:45652]
  1-octadecanoyl-2-(4Z,7Z,10Z,13Z,16Z,19Z-docosahexaenoyl)-sn-glycero-3-phosphate + CTP + H(+) = 1-octadecanoyl-2-(4Z,7Z,10Z,13Z,16Z,19Z-docosahexaenoyl)-sn-glycero-3-cytidine-5'-diphosphate + diphosphate [RHEA:45668]
  1-octadecanoyl-2-(5Z,8Z,11Z,14Z-eicosatetraenoyl)-sn-glycero-3-phosphate + CTP + H(+) = 1-octadecanoyl-2-(5Z,8Z,11Z,14Z-eicosatetraenoyl)-sn-glycero-3-cytidine-5'-diphosphate + diphosphate [RHEA:45648]

Not placed at a step:
Other members. Genes: Tamm41 (CRYSOU_R10420, A0A7K4KEE3)
